Selenocysteinyl-tRNA(Sec) biosynthesis in Achromobacter animicus

Class: Aminoacyl-tRNA biosynthesis. Proteins placed by automatic annotation (unreviewed entries).

Sub-pathway: L-seryl-tRNA(Sec) from L-serine and tRNA(Sec)
Step 1 of 1: serine--tRNA ligase (EC 6.1.1.11). Genes: serS (LMG26690_02211, A0A6S6ZRN3)
  tRNA(Sec) + L-serine + ATP = L-seryl-tRNA(Sec) + AMP + diphosphate + H(+) [RHEA:42580]
  tRNA(Ser) + L-serine + ATP = L-seryl-tRNA(Ser) + AMP + diphosphate + H(+) [RHEA:12292]

Sub-pathway: selenocysteinyl-tRNA(Sec) from L-seryl-tRNA(Sec) (bacterial route)
Step 1 of 1: L-seryl-tRNA(Sec) selenium transferase (EC 2.9.1.1). Genes: selA (LMG26690_02877, A0A6S7A058)
  L-seryl-tRNA(Sec) + selenophosphate + H(+) = L-selenocysteinyl-tRNA(Sec) + phosphate [RHEA:22728]
